Chromatin organisation > post-translational histone modification > histone acetylation > NuA4 histone acetyltransferase complex > TINTIN module > methylation reader component MRG
Coffea canephora, MapMan bin assignment (PLAZA 5.0)

Identifier: 12.3.1.1.3.2
Parent bin: Chromatin organisation > post-translational histone modification > histone acetylation > NuA4 histone acetyltransferase complex > TINTIN module

Genes assigned to this bin (2):
- Cc07_g06470
- Cc10_g05170
